L-valine biosynthesis in Terrimicrobium sacchariphilum

Class: Amino-acid biosynthesis. Proteins placed by automatic annotation (unreviewed entries).

Sub-pathway: L-valine from pyruvate
Step 1 of 4: acetolactate synthase (EC 2.2.1.6). Genes: TSACC_2429 (A0A146G3K0), TSACC_3149 (A0A146GF41)
  2 pyruvate + H(+) = (2S)-2-acetolactate + CO2 [RHEA:25249]
Step 2 of 4: ketol-acid reductoisomerase (NADP(+)) (EC 1.1.1.86); ketol-acid reductoisomerase [NAD(P)(+)] (EC 1.1.1.383). Genes: ilvC (TSACC_3148, A0A146GEM2)
  (2R)-2,3-dihydroxy-3-methylbutanoate + NADP(+) = (2S)-2-acetolactate + NADPH + H(+) [RHEA:22068]
  (2R,3R)-2,3-dihydroxy-3-methylpentanoate + NADP(+) = (S)-2-ethyl-2-hydroxy-3-oxobutanoate + NADPH + H(+) [RHEA:13493]
Step 3 of 4: dihydroxy-acid dehydratase (EC 4.2.1.9). Genes: ilvD (TSACC_3410, A0A146GCQ5), ilvD (TSACC_322, A0A146GCT3)
  (2R,3R)-2,3-dihydroxy-3-methylpentanoate = (S)-3-methyl-2-oxopentanoate + H2O [RHEA:27694]
  (2R)-2,3-dihydroxy-3-methylbutanoate = 3-methyl-2-oxobutanoate + H2O [RHEA:24809]
Step 4 of 4: branched-chain-amino-acid transaminase (EC 2.6.1.42). Genes: ilvE (TSACC_22413, A0A146G946)
  L-leucine + 2-oxoglutarate = 4-methyl-2-oxopentanoate + L-glutamate [RHEA:18321]
  L-valine + 2-oxoglutarate = 3-methyl-2-oxobutanoate + L-glutamate [RHEA:24813]
  L-isoleucine + 2-oxoglutarate = (S)-3-methyl-2-oxopentanoate + L-glutamate [RHEA:24801]
